GMP biosynthesis in Faucicola osloensis

Class: Purine metabolism. Proteins placed by automatic annotation (unreviewed entries).

Sub-pathway: GMP from XMP (L-Gln route)
Step 1 of 1: GMP synthase (glutamine-hydrolyzing) (EC 6.3.5.2). Genes: guaA (NCTC10465_00026, A0A378Q617)
  XMP + L-glutamine + ATP + H2O = GMP + L-glutamate + AMP + diphosphate + 2 H(+) [RHEA:11680]
